Clusters of the STRING functional association network
Organism: Bremia lactucae

Mixed, incl. Asparaginase, and Glycine rich nucleic binding domain: CCR75_008820, CCR75_007892, CCR75_007469, CCR75_004735, CCR75_001124
Mixed, incl. RMND1/Sif2-Sif3/Mrx10, DUF155, and Aldehyde-lyase activity: CCR75_002126, CCR75_000333, CCR75_002248, CCR75_003992, CCR75_005096, CCR75_000528, CCR75_000524
Cilium assembly, and RAC3 GTPase cycle: CCR75_001536, CCR75_004941, CCR75_006942, CCR75_006050, CCR75_006234
Mixed, incl. Protein-disulfide reductase (NAD(P)) activity, and Protein ufmylation: CCR75_006713, CCR75_004899, CCR75_007009, CCR75_005214, CCR75_008198, CCR75_007980, CCR75_004756, CCR75_007885, CCR75_006662, CCR75_000390, CCR75_008551, CCR75_002247, CCR75_002793, CCR75_002812, CCR75_002792, CCR75_003787, CCR75_003699, CCR75_007111, CCR75_004715, CCR75_007038, CCR75_004718, CCR75_004717, CCR75_004716, CCR75_007247
Protein-disulfide reductase (NAD(P)) activity, and Elicitin: CCR75_007009, CCR75_008198, CCR75_007885, CCR75_008551, CCR75_002247, CCR75_002812, CCR75_002792, CCR75_003699, CCR75_004716, CCR75_007247
Thioredoxin-disulfide reductase activity, and Phenylpropanoid biosynthesis: CCR75_007009, CCR75_008198, CCR75_007885, CCR75_008551, CCR75_007247
Protein ufmylation, and Regulation of cyclin-dependent protein kinase activity: CCR75_005214, CCR75_004756, CCR75_006662, CCR75_000390, CCR75_003787, CCR75_007111
Mixed, incl. tRNA threonylcarbamoyladenosine modification, and 2OG-Fe(II) oxygenase superfamily: CCR75_000243, CCR75_007334, CCR75_006657, CCR75_007275, CCR75_005367, CCR75_006541, CCR75_007129, CCR75_000436, CCR75_001597, CCR75_005473, CCR75_003798, CCR75_000927, CCR75_001401, CCR75_004399, CCR75_009173, CCR75_000827, CCR75_005176, CCR75_002936, CCR75_006519, CCR75_001191, CCR75_005154, CCR75_004689, CCR75_007975, CCR75_007068, CCR75_006127, CCR75_006128, CCR75_003779, CCR75_009134, CCR75_001177
Mixed, incl. tRNA threonylcarbamoyladenosine modification, and Calcium-activated chloride channel: CCR75_000243, CCR75_007334, CCR75_007275, CCR75_005367, CCR75_007129, CCR75_000436, CCR75_001597, CCR75_000927, CCR75_001401, CCR75_004399, CCR75_000827, CCR75_005176, CCR75_001191, CCR75_007975, CCR75_007068, CCR75_006127, CCR75_006128, CCR75_003779, CCR75_001177
Mixed, incl. tRNA threonylcarbamoyladenosine modification, and tRNA m6t6A37 methyltransferase activity: CCR75_000243, CCR75_007275, CCR75_001597, CCR75_000927, CCR75_001401, CCR75_000827, CCR75_005176, CCR75_001191, CCR75_006127, CCR75_006128, CCR75_003779, CCR75_001177
tRNA threonylcarbamoyladenosine modification, and EKC/KEOPS complex: CCR75_001597, CCR75_001401, CCR75_005176, CCR75_001191, CCR75_006127, CCR75_006128, CCR75_001177
Mixed, incl. Annexin, and Peptidase family C69: CCR75_006919, CCR75_005370, CCR75_003910, CCR75_001353, CCR75_008020, CCR75_007358, CCR75_004536, CCR75_007363, CCR75_003391, CCR75_007632, CCR75_001389, CCR75_004021, CCR75_000391, CCR75_003733, CCR75_000392, CCR75_003426, CCR75_006122, CCR75_000558, CCR75_003090, CCR75_002589
Calcium-activated chloride channel: CCR75_007334, CCR75_005367, CCR75_007129, CCR75_004399, CCR75_007975, CCR75_007068
2OG-Fe(II) oxygenase superfamily, and mRNA methylation: CCR75_006657, CCR75_006541, CCR75_005473, CCR75_003798, CCR75_009173, CCR75_002936, CCR75_006519, CCR75_005154, CCR75_004689, CCR75_009134
Mixed, incl. Annexin, and GYF domain: CCR75_003910, CCR75_001353, CCR75_004536, CCR75_003391, CCR75_007632, CCR75_004021, CCR75_000391, CCR75_003733, CCR75_000392, CCR75_003426, CCR75_006122, CCR75_000558, CCR75_003090, CCR75_002589
2OG-Fe(II) oxygenase superfamily: CCR75_003798, CCR75_009173, CCR75_002936, CCR75_006519, CCR75_009134
Mostly uncharacterized, incl. Phytanoyl-CoA dioxygenase (PhyH), and Magnesium ion transmembrane transporter activity: CCR75_000711, CCR75_003007, CCR75_007811, CCR75_002725, CCR75_003120, CCR75_003246, CCR75_000298, CCR75_004347, CCR75_004911, CCR75_005639, CCR75_004969, CCR75_006532, CCR75_004966, CCR75_005109, CCR75_009772, CCR75_008333, CCR75_004652, CCR75_003893, CCR75_000767, CCR75_002766, CCR75_003888, CCR75_003274, CCR75_004088, CCR75_004087, CCR75_007426, CCR75_001180, CCR75_005065
Mixed, incl. Phytanoyl-CoA dioxygenase (PhyH), and Magnesium ion transmembrane transporter activity: CCR75_007811, CCR75_002725, CCR75_003120, CCR75_003246, CCR75_000298, CCR75_004969, CCR75_006532, CCR75_004966, CCR75_005109, CCR75_009772, CCR75_008333, CCR75_004652, CCR75_000767, CCR75_002766, CCR75_004088, CCR75_004087
Mixed, incl. Annexin, and Lytic transglycolase: CCR75_001353, CCR75_007632, CCR75_004021, CCR75_003733, CCR75_000392, CCR75_000558, CCR75_002589
Mixed, incl. Phytanoyl-CoA dioxygenase (PhyH), and Plasma membrane organization: CCR75_002725, CCR75_004969, CCR75_004966, CCR75_009772, CCR75_008333, CCR75_004088, CCR75_004087
Mixed, incl. Vesicle tethering, and Arginine and proline metabolism: CCR75_007811, CCR75_003246, CCR75_005109, CCR75_000767, CCR75_002766
Mixed, incl. CRT-like, chloroquine-resistance transporter-like, and Gamete generation: CCR75_000711, CCR75_003007, CCR75_004347, CCR75_003893, CCR75_003888, CCR75_007426, CCR75_001180, CCR75_005065
Ca2+ activated K+ channels, and Calcium-activated BK potassium channel alpha subunit: CCR75_000221, CCR75_009114, CCR75_005399, CCR75_008553, CCR75_000992, CCR75_004084
Mixed, incl. Domain found in a variety of signalling proteins, always encircled by uDENN and dDENN, and NADH binding: CCR75_006508, CCR75_005121, CCR75_006506, CCR75_003127, CCR75_003583, CCR75_004332, CCR75_007633, CCR75_007705, CCR75_005658, CCR75_005011, CCR75_002786
Domain found in a variety of signalling proteins, always encircled by uDENN and dDENN, and NADH binding: CCR75_005121, CCR75_003127, CCR75_003583, CCR75_007633, CCR75_005658, CCR75_005011
Mixed, incl. Negative regulation of catabolic process, and Protein localization to nucleus: CCR75_006508, CCR75_006506, CCR75_004332, CCR75_007705, CCR75_002786
Mixed, incl. Synthesis of PC, and alanyl-tRNA aminoacylation: CCR75_006072, CCR75_000223, CCR75_001589, CCR75_002150, CCR75_009453, CCR75_000316, CCR75_004656, CCR75_006224, CCR75_004714, CCR75_008076
Mixed, incl. alanyl-tRNA aminoacylation, and In StAR and phosphatidylcholine transfer protein: CCR75_006072, CCR75_000223, CCR75_001589, CCR75_000316, CCR75_004714
Mixed, incl. Photosynthesis, and Copper ion transport: CCR75_008973, CCR75_001364, CCR75_006633, CCR75_001367, CCR75_002032, CCR75_001363, CCR75_002012, CCR75_001595, CCR75_005346, CCR75_001888, CCR75_005419, CCR75_003247, CCR75_005420, CCR75_005882, CCR75_005729, CCR75_007512, CCR75_003538, CCR75_004646, CCR75_002505, CCR75_001253, CCR75_002529, CCR75_008299, CCR75_006096, CCR75_009407, CCR75_005468, CCR75_002613, CCR75_000037, CCR75_001437, CCR75_001438, CCR75_001439
Mixed, incl. Copper ion transport, and Photosynthesis: CCR75_001364, CCR75_006633, CCR75_001367, CCR75_001363, CCR75_002012, CCR75_001595, CCR75_005346, CCR75_001888, CCR75_005419, CCR75_005420, CCR75_004646, CCR75_002505, CCR75_001253, CCR75_002529, CCR75_008299, CCR75_006096, CCR75_002613, CCR75_000037
Mixed, incl. Copper ion transport, and Photosynthesis: CCR75_001364, CCR75_006633, CCR75_001367, CCR75_001363, CCR75_002012, CCR75_005346, CCR75_001253, CCR75_002529, CCR75_008299, CCR75_006096, CCR75_002613, CCR75_000037
Mixed, incl. Rhomboid family, and Modified amino acid transmembrane transporter activity: CCR75_001364, CCR75_006633, CCR75_001367, CCR75_002529, CCR75_002613, CCR75_000037
Mostly uncharacterized, incl. Antimicrobial peptides, and Early endosome to late endosome transport: CCR75_008973, CCR75_002032, CCR75_005882, CCR75_005729, CCR75_007512, CCR75_003538, CCR75_009407, CCR75_005468, CCR75_001437, CCR75_001438, CCR75_001439
Mixed, incl. Guanylate-binding protein, N-terminal domain, and Protein kinase domain: CCR75_008973, CCR75_005729, CCR75_007512, CCR75_003538, CCR75_001438
Sugar transport, and Got1/Sft2-like family: CCR75_005792, CCR75_007966, CCR75_006615, CCR75_008450, CCR75_002265, CCR75_002545, CCR75_008954, CCR75_002552, CCR75_000826, CCR75_002779, CCR75_003312, CCR75_001973
Got1/Sft2-like family , and Solute carrier family 35: CCR75_005792, CCR75_007966, CCR75_002545, CCR75_008954, CCR75_000826, CCR75_001973
Mixed, incl. Endosome organization, and WASH complex: CCR75_003867, CCR75_004042, CCR75_002170, CCR75_001906, CCR75_009790, CCR75_008234, CCR75_001885, CCR75_004348, CCR75_004336, CCR75_004338, CCR75_004337, CCR75_004339, CCR75_000301, CCR75_004164, CCR75_000273, CCR75_000300, CCR75_008349, CCR75_001633, CCR75_008827, CCR75_008946, CCR75_002004, CCR75_001108, CCR75_003266, CCR75_003886, CCR75_007107, CCR75_009132, CCR75_005459, CCR75_000542, CCR75_004703, CCR75_002067, CCR75_006949
Mixed, incl. Endosome organization, and WASH complex: CCR75_003867, CCR75_001906, CCR75_009790, CCR75_008234, CCR75_001885, CCR75_004348, CCR75_000273, CCR75_001633, CCR75_008827, CCR75_002004, CCR75_003266, CCR75_003886, CCR75_009132, CCR75_000542, CCR75_002067, CCR75_006949
Mixed, incl. Methyltransferase domain, and Protein of unknown function (DUF3522): CCR75_003867, CCR75_009790, CCR75_008234, CCR75_001885, CCR75_001633, CCR75_002004, CCR75_003886
WASH complex: CCR75_004348, CCR75_008827, CCR75_003266, CCR75_002067, CCR75_006949
